N-acetylneuraminate degradation in Fischerella muscicola CCMEE 5323

Class: Amino-sugar metabolism. Proteins placed by automatic annotation (unreviewed entries).

Sub-pathway: D-fructose 6-phosphate from N-acetylneuraminate
Step 3 of 5: N-acylglucosamine-6-phosphate 2-epimerase (EC 5.1.3.9). Genes: CEN44_19330 (A0A2N6JZG3)
  an N-acyl-D-glucosamine 6-phosphate = an N-acyl-D-mannosamine 6-phosphate [RHEA:23932]
